Organism: Chlamydomonas reinhardtii
Source: MapMan bin assignment (MapMan 3, JGI v5.5)

Genes assigned to this bin (1):
- CHLRE_12g549300v5 (uncharacterized protein)

MapMan bin: transport > major intrinsic proteins > TIP;transport > major intrinsic proteins > PIP
Parent bin: transport > major intrinsic proteins > TIP;transport > major intrinsic proteins
